A KEGG organism pathway
Organism: Fusarium pseudograminearum (Eukaryotes > Fungi > Ascomycetes > Sordariomycetes)
Projected from a reference pathway through KEGG orthologs, so not all of it need apply to this organism.

## Reaction sequence 1
(1) L-Glutamate => 4-Aminobutanoate. L-Glutamate <=> 4-Aminobutanoate + CO2 (R00261, EC 4.1.1.15). Catalysed by glutamate decarboxylase: FPSE_00762, FPSE_02768, FPSE_07528.
(2) 4-Aminobutanoate <=> Succinate semialdehyde. 4-Aminobutanoate + 2-Oxoglutarate <=> Succinate semialdehyde + L-Glutamate (R01648, EC 2.6.1.19). Catalysed by 4-aminobutyrate aminotransferase / (S)-3-amino-2-methylpropionate transaminase: FPSE_06145, FPSE_09097.
(3) Succinate semialdehyde => Succinate. Succinate semialdehyde + NAD+ + H2O <=> Succinate + NADH + H+ (R00713, EC 1.2.1.16). Catalysed by succinate-semialdehyde dehydrogenase / glutarate-semialdehyde dehydrogenase: FPSE_09098, FPSE_10400, FPSE_11629. Alternatively: Succinate semialdehyde + NADP+ + H2O <=> Succinate + NADPH + H+ (R00714, EC 1.2.1.16, 1.2.1.79). Catalysed by succinate-semialdehyde dehydrogenase / glutarate-semialdehyde dehydrogenase: FPSE_09098, FPSE_10400, FPSE_11629.

## Reaction sequence 2 (genes listed for only part of it)
(1) Acetyl-CoA <=> Acetoacetyl-CoA. 2 Acetyl-CoA <=> CoA + Acetoacetyl-CoA (R00238, EC 2.3.1.9). Catalysed by acetyl-CoA C-acetyltransferase: FPSE_09719, FPSE_11308.
(2) Acetoacetyl-CoA + Acetyl-CoA => (S)-3-Hydroxy-3-methylglutaryl-CoA. (S)-3-Hydroxy-3-methylglutaryl-CoA + CoA <=> Acetyl-CoA + H2O + Acetoacetyl-CoA (R01978, EC 2.3.3.10). Catalysed by hydroxymethylglutaryl-CoA synthase: FPSE_09658.
(3) (S)-3-Hydroxy-3-methylglutaryl-CoA => Acetoacetate + Acetyl-CoA. (S)-3-Hydroxy-3-methylglutaryl-CoA <=> Acetyl-CoA + Acetoacetate (R01360, EC 4.1.3.4). Catalysed by hydroxymethylglutaryl-CoA lyase: FPSE_06398.
(4) Acetoacetate <=> (R)-3-Hydroxybutanoate. Reaction R01361. No gene is listed for this step.
(5) From the product of step 3: Acetoacetate => Acetone. Reaction R01366. No gene is listed for this step.

## Further reactions
* Acetoacetate <=> Acetoacetyl-CoA. Succinyl-CoA + Acetoacetate <=> Succinate + Acetoacetyl-CoA (R00410, EC 2.8.3.5). Catalysed by 3-oxoacid CoA-transferase: FPSE_00573, FPSE_01151.
* Acetoacetate => Acetoacetyl-CoA. ATP + Acetoacetate + CoA <=> AMP + Diphosphate + Acetoacetyl-CoA (R01357, EC 6.2.1.16). Catalysed by acetoacetyl-CoA synthetase: FPSE_00123, FPSE_04246.
* Pyruvate => (S)-2-Acetolactate. (S)-2-Acetolactate + CO2 <=> 2 Pyruvate (R00226, EC 2.2.1.6). Catalysed by acetolactate synthase I/II/III large subunit: FPSE_09041; acetolactate synthase I/III small subunit: FPSE_00996.
* Crotonoyl-CoA <=> (S)-3-Hydroxybutanoyl-CoA. (S)-3-Hydroxybutanoyl-CoA <=> Crotonoyl-CoA + H2O (R03026, EC 4.2.1.17). Catalysed by enoyl-CoA hydratase: FPSE_01090, FPSE_07625, FPSE_08414.
* (S)-3-Hydroxybutanoyl-CoA <=> Acetoacetyl-CoA. (S)-3-Hydroxybutanoyl-CoA + NAD+ <=> Acetoacetyl-CoA + NADH + H+ (R01975, EC 1.1.1.35). Catalysed by 3-hydroxyacyl-CoA dehydrogenase: FPSE_08132.
* (S)-3-Hydroxybutanoyl-CoA <=> Acetoacetyl-CoA. (S)-3-Hydroxybutanoyl-CoA + NADP+ <=> Acetoacetyl-CoA + NADPH + H+ (R01976, EC 1.1.1.157). Catalysed by 3-hydroxybutyryl-CoA dehydrogenase: FPSE_11852.
* 2-Oxoglutarate => 2-Hydroxyglutarate. 2-Hydroxyglutarate + FAD <=> 2-Oxoglutarate + FADH2 (R03534, EC 1.1.99.2). Catalysed by 2-hydroxyglutarate dehydrogenase: FPSE_06518.

The pathway described above: Butanoate metabolism - Fusarium pseudograminearum
KEGG pathway fpu00650
Class: Metabolism > Carbohydrate metabolism

## Modules complete in this genome
* GABA (gamma-Aminobutyrate) shunt (M00027)
